ecHumanGEM_batch (ecModels, model): genome-scale metabolic model of Homo sapiens

The model has 46309 reactions, 15416 metabolites and 3623 genes. Metabolites by compartment: cytosol 8535, extracellular 1830, mitochondria 1540, endoplasmic reticulum 1453, peroxisome 748, lysosome 573, Golgi apparatus 482, nucleus 253, inner mitochondria 2.

Subsystems (reactions, genes):
- Transport reactions: 8141, 608
- Exchange/demand reactions: 3312, 0
- Reactions with no subsystem: 3224, 3224
- Leukotriene metabolism: 2101, 206
- Arachidonic acid metabolism: 1566, 108
- Estrogen metabolism: 1488, 71
- Isolated: 1439, 979
- Fatty acid oxidation: 1387, 69
- Fatty acid activation (cytosolic): 1286, 17
- Phenylalanine, tyrosine and tryptophan biosynthesis: 1163, 213
- Fatty acid activation (endoplasmic reticular): 1094, 11
- Drug metabolism: 1076, 55
- Xenobiotics metabolism: 1033, 114
- Purine metabolism: 606, 144
- Retinol metabolism: 599, 128
- Bile acid biosynthesis: 568, 97
- Nucleotide metabolism: 564, 160
- Vitamin E metabolism: 518, 55
- Peptide metabolism: 484, 0
- Carnitine shuttle (cytosolic): 444, 3
- Linoleate metabolism: 438, 63
- Acyl-CoA hydrolysis: 431, 8
- Carnitine shuttle (mitochondrial): 431, 8
- Glycerolipid metabolism: 424, 68
- Inositol phosphate metabolism: 418, 108
- Glycerophospholipid metabolism: 404, 114
- Pyrimidine metabolism: 398, 76
- Miscellaneous: 394, 94
- Prostaglandin biosynthesis: 391, 50
- Keratan sulfate biosynthesis: 342, 22
- Beta oxidation of even-chain fatty acids (mitochondrial): 340, 13
- Protein degradation: 326, 21
- Steroid metabolism: 326, 95
- Arginine and proline metabolism: 324, 62
- Carnitine shuttle (endoplasmic reticular): 311, 7
- Sphingolipid metabolism: 310, 134
- Formation and hydrolysis of cholesterol esters: 298, 3
- Eicosanoid metabolism: 295, 43
- Omega-3 fatty acid metabolism: 274, 53
- Lysine metabolism: 264, 54
- Tyrosine metabolism: 244, 60
- N-glycan metabolism: 221, 69
- Protein modification: 211, 207
- Glycosphingolipid metabolism: 210, 79
- Fatty acid biosynthesis: 208, 27
- Omega-6 fatty acid metabolism: 191, 39
- Valine, leucine, and isoleucine metabolism: 189, 74
- Glycolysis / Gluconeogenesis: 179, 81
- Acylglycerides metabolism: 176, 39
- Glycine, serine and threonine metabolism: 174, 58
- Keratan sulfate degradation: 173, 13
- Tricarboxylic acid cycle and glyoxylate/dicarboxylate metabolism: 170, 53
- Glycosphingolipid biosynthesis-lacto and neolacto series: 161, 27
- Chondroitin / heparan sulfate biosynthesis: 151, 44
- Cysteine and methionine metabolism: 148, 53
- Histidine metabolism: 147, 53
- Fatty acid biosynthesis (unsaturated): 144, 15
- Pyruvate metabolism: 141, 51
- Starch and sucrose metabolism: 133, 31
- Chondroitin sulfate degradation: 131, 17
- Androgen metabolism: 125, 23
- Nicotinate and nicotinamide metabolism: 123, 49
- Folate metabolism: 123, 21
- Pentose phosphate pathway: 117, 31
- Propanoate metabolism: 115, 45
- Serotonin and melatonin biosynthesis: 114, 56
- Alanine, aspartate and glutamate metabolism: 98, 40
- Ether lipid metabolism: 95, 48
- Cholesterol metabolism: 91, 30
- Fatty acid elongation (even-chain): 90, 15
- Glutathione metabolism: 88, 33
- Fructose and mannose metabolism: 83, 37
- Glycosphingolipid biosynthesis-ganglio series: 81, 25
- Vitamin D metabolism: 80, 10
- Beta oxidation of even-chain fatty acids (peroxisomal): 74, 9
- Biopterin metabolism: 73, 12
- Blood group biosynthesis: 70, 16
- Metabolism of other amino acids: 69, 29
- Galactose metabolism: 67, 29
- O-glycan metabolism: 67, 33
- Pool reactions: 67, 19
- Amino sugar and nucleotide sugar metabolism: 66, 32
- Beta oxidation of odd-chain fatty acids (mitochondrial): 64, 12
- Pantothenate and CoA biosynthesis: 60, 15
- Glycosylphosphatidylinositol (GPI)-anchor biosynthesis: 59, 28
- Beta oxidation of unsaturated fatty acids (n-9) (peroxisomal): 58, 9
- Bile acid recycling: 57, 16
- Beta oxidation of phytanic acid (peroxisomal): 56, 24
- Fatty acid elongation (odd-chain): 52, 15
- Tryptophan metabolism: 51, 24
- Beta oxidation of unsaturated fatty acids (n-9) (mitochondrial): 48, 14
- Cholesterol biosynthesis 1 (Bloch pathway): 48, 21
- Beta-alanine metabolism: 47, 21
- Fatty acid biosynthesis (even-chain): 47, 5
- Beta oxidation of poly-unsaturated fatty acids (mitochondrial): 47, 11
- Beta oxidation of di-unsaturated fatty acids (n-6) (mitochondrial): 46, 16
- Phosphatidylinositol phosphate metabolism: 43, 22
- Porphyrin metabolism: 41, 21
- Beta oxidation of unsaturated fatty acids (n-7) (mitochondrial): 40, 14
- Heparan sulfate degradation: 39, 13
- Fatty acid desaturation (even-chain): 38, 6
- Glucocorticoid biosynthesis: 36, 8
- Oxidative phosphorylation: 35, 99
- Butanoate metabolism: 34, 20
- Pentose and glucuronate interconversions: 32, 14
- C5-branched dibasic acid metabolism: 30, 3
- Beta oxidation of di-unsaturated fatty acids (n-6) (peroxisomal): 30, 11
- Cholesterol biosynthesis 3 (Kandustch-Russell pathway): 30, 9
- Fatty acid biosynthesis (odd-chain): 29, 1
- Protein assembly: 25, 13
- Ascorbate and aldarate metabolism: 25, 9
- Carnitine shuttle (peroxisomal): 22, 7
- Vitamin A metabolism: 22, 8
- Aminoacyl-tRNA biosynthesis: 21, 21
- Sulfur metabolism: 20, 11
- Artificial reactions: 20, 0
- Vitamin B6 metabolism: 20, 8
- Terpenoid backbone biosynthesis: 19, 14
- Beta oxidation of branched-chain fatty acids (mitochondrial): 19, 10
- Glycosphingolipid biosynthesis-globo series: 19, 15
- Riboflavin metabolism: 17, 13
- ROS detoxification: 14, 4
- Biotin metabolism: 14, 3
- Vitamin B12 metabolism: 14, 2
- Phenylalanine metabolism: 13, 3
- Dietary fiber binding: 12, 0
- Lipoic acid metabolism: 12, 4
- Beta oxidation of unsaturated fatty acids (n-7) (peroxisomal): 12, 9
- Ubiquinone synthesis: 10, 3
- Thiamine metabolism: 9, 6
- Heme degradation: 6, 3
- Fatty acid desaturation (odd-chain): 6, 2
- Vitamin C metabolism: 5, 3
- CoA synthesis: 4, 2
- Heme synthesis: 4, 2
- Cholesterol biosynthesis 2: 4, 3
- Alkaloids biosynthesis: 3, 0
- Urea cycle: 3, 1
- Hippurate metabolism: 2, 0
- Vitamin B2 metabolism: 2, 2
- Beta oxidation of odd-chain fatty acids (peroxisomal): 1, 0
- CoA catabolism: 1, 0
- Triacylglycerol synthesis: 1, 0
- Exchange and demand reactions: 1, 0

Biomass reaction biomass_components: alanine [cytosol] + arginine [cytosol] + asparagine [cytosol] + aspartate [cytosol] + cholesterol [cytosol] + cholesterol-ester pool [endoplasmic reticulum] + CL pool [cytosol] + cysteine [cytosol] + DNA [nucleus] + DNA-5-methylcytosine [nucleus] + glutamate [cytosol] + glutamine [cytosol] + glycine [cytosol] + histidine [cytosol] + isoleucine [cytosol] + leucine [cytosol] + lipid droplet [cytosol] + lysine [cytosol] + methionine [cytosol] + phenylalanine [cytosol] + phosphatidate-LD-TAG pool [cytosol] + PI pool [cytosol] + proline [cytosol] + RNA [cytosol] + serine [cytosol] + SM pool [cytosol] + threonine [cytosol] + tryptophan [cytosol] + tyrosine [cytosol] + valine [cytosol] + glycogen [cytosol] + cofactors and vitamins [cytosol] => biomass [cytosol]

Biomass reaction Generic Human Biomass Reaction: 0.505626 alanine [cytosol] + 0.35926 arginine [cytosol] + 0.279425 asparagine [cytosol] + 0.352607 aspartate [cytosol] + 20.7045 ATP [cytosol] + 0.020401 cholesterol [cytosol] + 0.011658 CL pool [cytosol] + 0.039036 CTP [cytosol] + 0.046571 cysteine [cytosol] + 0.013183 dATP [nucleus] + 0.009442 dCTP [nucleus] + 0.009898 dGTP [nucleus] + 0.013091 dTTP [nucleus] + 0.275194 glucose-6-phosphate [cytosol] + 0.385872 glutamate [cytosol] + 0.325996 glutamine [cytosol] + 0.538891 glycine [cytosol] + 0.036117 GTP [cytosol] + 20.6508 H2O [cytosol] + 0.126406 histidine [cytosol] + 0.286078 isoleucine [cytosol] + 0.545544 leucine [cytosol] + 0.592114 lysine [cytosol] + 0.153018 methionine [cytosol] + 0.154463 PC-LD pool [cytosol] + 0.055374 PE-LD pool [cytosol] + 0.259466 phenylalanine [cytosol] + 0.023315 PI pool [cytosol] + 0.412484 proline [cytosol] + 0.005829 PS-LD pool [cytosol] + 0.392525 serine [cytosol] + 0.017486 SM pool [cytosol] + 0.31269 threonine [cytosol] + 0.013306 tryptophan [cytosol] + 0.159671 tyrosine [cytosol] + 0.053446 UTP [cytosol] + 0.352607 valine [cytosol] + 0.002914 PG-CL pool [cytosol] => 20.6508 ADP [cytosol] + 20.6508 H+ [cytosol] + 20.6508 Pi [cytosol] + biomass [cytosol]